Organism: Daucus carota
Source: MapMan bin assignment (PLAZA 5.0)

Genes assigned to this bin (1):
- DCAR_031889

MapMan bin: Phytohormone action > strigolactone > biosynthesis > carotenoid cleavage dioxygenase (CCD7)
Identifier: 11.9.1.2
Parent bin: Phytohormone action > strigolactone > biosynthesis
